Organism: Zea mays
Source: MapMan bin assignment (PLAZA 5.0)

5'-nucleotidase (1):
- LOC100284660 (cytosolic purine 5-nucleotidase)

Ureidoglycolate amidohydrolase (1):
LOC100279195

Guanosine deaminase (6):
LOC100037792, LOC100272576, LOC103655201, Zm00001eb095970, Zm00001eb096970, Zm00001eb299350

NSH1-NSH2 nucleoside hydrolase heterodimer (5):
- LOC100193643 (uncharacterized LOC100193643)
- LOC100284073 (uncharacterized LOC100284073)
- LOC542168 (uncharacterized LOC542168)
- LOC100274097 (uncharacterized LOC100274097)
- LOC100282231 (uncharacterized LOC100282231)

Xanthine dehydrogenase (1):
LOC100384368

Urate oxidase (1):
- LOC100274529 (uricase)

S-allantoin synthase (1):
- LOC100273769 (uncharacterized LOC100273769)

Allantoinase (2):
- LOC100274212 (Allantoinase)
- Zm00001eb137210

Allantoate amidohydrolase (1):
- LOC100284878 (metallopeptidase)

Ureidoglycine aminohydrolase (1):
- LOC100217019 (uncharacterized LOC100217019)

MapMan bin: Nucleotide metabolism > purines > catabolism
Identifier: 6.1.5
Parent bin: Nucleotide metabolism > purines
Child terms with annotated genes: Nucleotide metabolism > purines > catabolism > 5'-nucleotidase (1); Nucleotide metabolism > purines > catabolism > ureidoglycolate amidohydrolase (1); Nucleotide metabolism > purines > catabolism > guanosine deaminase (GSDA) (6); Nucleotide metabolism > purines > catabolism > NSH1-NSH2 nucleoside hydrolase heterodimer (5); Nucleotide metabolism > purines > catabolism > xanthine dehydrogenase (XDH) (1); Nucleotide metabolism > purines > catabolism > urate oxidase (UOX) (1); Nucleotide metabolism > purines > catabolism > S-allantoin synthase (TTL) (1); Nucleotide metabolism > purines > catabolism > allantoinase (2); Nucleotide metabolism > purines > catabolism > allantoate amidohydrolase (AAH) (1); Nucleotide metabolism > purines > catabolism > ureidoglycine aminohydrolase (1)
